Pathway: Terpenoid backbone biosynthesis - Actinoplanes sp. SE50
KEGG pathway acts00900
Organism: Actinoplanes sp. SE50 (Prokaryotes > Bacteria > Actinomycetota > Actinoplanes)
Genes are placed on KEGG's reference pathway by orthology. The organism may not use every step.
Class: Metabolism > Metabolism of terpenoids and polyketides

Terpenoids, also known as isoprenoids, are a large class of natural products consisting of isoprene (C5) units. There are two biosynthetic pathways, the mevalonate pathway and the non-mevalonate pathway or the MEP/DOXP pathway, for the terpenoid building blocks: isopentenyl diphosphate (IPP) and dimethylallyl diphosphate (DMAPP). The action of prenyltransferases then generates higher-order building blocks: geranyl diphosphate (GPP), farsenyl diphosphate (FPP), and geranylgeranyl diphosphate (GGPP), which are the precursors of monoterpenoids (C10), sesquiterpenoids (C15), and diterpenoids (C20), respectively. Condensation of these building blocks gives rise to the precursors of sterols (C30) and carotenoids (C40). The MEP/DOXP pathway is absent in higher animals and fungi, but in green plants the MEP/DOXP and mevalonate pathways co-exist in separate cellular compartments. The MEP/DOXP pathway, operating in the plastids, is responsible for the formation of essential oil monoterpenes and linalyl acetate, some sesquiterpenes, diterpenes, and carotenoids and phytol. The mevalonate pathway, operating in the cytosol, gives rise to triterpenes, sterols, and most sesquiterpenes.

## C5 isoprenoid biosynthesis, non-mevalonate pathway (module M00096, complete in this genome)
1. D-Glyceraldehyde 3-phosphate + Pyruvate <=> 1-Deoxy-D-xylulose 5-phosphate. Pyruvate + D-Glyceraldehyde 3-phosphate <=> 1-Deoxy-D-xylulose 5-phosphate + CO2 (R05636, EC 2.2.1.7). Catalysed by 1-deoxy-D-xylulose-5-phosphate synthase: ACWT_6967.
2. 1-Deoxy-D-xylulose 5-phosphate => 2-C-Methyl-D-erythritol 4-phosphate. 2-C-Methyl-D-erythritol 4-phosphate + NADP+ <=> 1-Deoxy-D-xylulose 5-phosphate + NADPH + H+ (R05688, EC 1.1.1.267). Catalysed by 1-deoxy-D-xylulose-5-phosphate reductoisomerase: ACWT_7119.
3. 2-C-Methyl-D-erythritol 4-phosphate => 4-(Cytidine 5'-diphospho)-2-C-methyl-D-erythritol. 2-C-Methyl-D-erythritol 4-phosphate + CTP <=> 4-(Cytidine 5'-diphospho)-2-C-methyl-D-erythritol + Diphosphate (R05633, EC 2.7.7.60). Catalysed by 2-C-methyl-D-erythritol 4-phosphate cytidylyltransferase: ACWT_7906.
4. 4-(Cytidine 5'-diphospho)-2-C-methyl-D-erythritol => 2-Phospho-4-(cytidine 5'-diphospho)-2-C-methyl-D-erythritol. 4-(Cytidine 5'-diphospho)-2-C-methyl-D-erythritol + ATP <=> 2-Phospho-4-(cytidine 5'-diphospho)-2-C-methyl-D-erythritol + ADP (R05634, EC 2.7.1.148). Catalysed by 4-diphosphocytidyl-2-C-methyl-D-erythritol kinase: ACWT_7663.
5. 2-Phospho-4-(cytidine 5'-diphospho)-2-C-methyl-D-erythritol => 2-C-Methyl-D-erythritol 2,4-cyclodiphosphate. 2-Phospho-4-(cytidine 5'-diphospho)-2-C-methyl-D-erythritol <=> 2-C-Methyl-D-erythritol 2,4-cyclodiphosphate + CMP (R05637, EC 4.6.1.12). Catalysed by 2-C-methyl-D-erythritol 2,4-cyclodiphosphate synthase: ACWT_7905.
6. 2-C-Methyl-D-erythritol 2,4-cyclodiphosphate => 1-Hydroxy-2-methyl-2-butenyl 4-diphosphate. 2-C-Methyl-D-erythritol 2,4-cyclodiphosphate + 2 Reduced ferredoxin <=> 1-Hydroxy-2-methyl-2-butenyl 4-diphosphate + H2O + 2 Oxidized ferredoxin (R08689, EC 1.17.7.1). Catalysed by (E)-4-hydroxy-3-methylbut-2-enyl-diphosphate synthase: ACWT_7117. Alternatively: 1-Hydroxy-2-methyl-2-butenyl 4-diphosphate + H2O + Oxidized flavodoxin <=> 2-C-Methyl-D-erythritol 2,4-cyclodiphosphate + Reduced flavodoxin (R10859, EC 1.17.7.3). Catalysed by (E)-4-hydroxy-3-methylbut-2-enyl-diphosphate synthase: ACWT_7117.
7. 1-Hydroxy-2-methyl-2-butenyl 4-diphosphate => Isopentenyl diphosphate. 1-Hydroxy-2-methyl-2-butenyl 4-diphosphate + 2 Reduced ferredoxin + 2 H+ <=> Isopentenyl diphosphate + 2 Oxidized ferredoxin + H2O (R05884, EC 1.17.7.4). Catalysed by 4-hydroxy-3-methylbut-2-en-1-yl diphosphate reductase: ACWT_7569.
8. Isopentenyl diphosphate <=> Dimethylallyl diphosphate (R01123, EC 5.3.3.2). Catalysed by isopentenyl-diphosphate Delta-isomerase: ACWT_0138.

## C10-C20 isoprenoid biosynthesis, bacteria (module M00364, complete in this genome)
1. Dimethylallyl diphosphate + Isopentenyl diphosphate => Geranyl diphosphate. Dimethylallyl diphosphate + Isopentenyl diphosphate <=> Diphosphate + Geranyl diphosphate (R01658, EC 2.5.1.1). Catalysed by geranylgeranyl diphosphate synthase, type I: ACWT_0140, ACWT_1586, ACWT_3818.
2. Geranyl diphosphate + Isopentenyl diphosphate => trans,trans-Farnesyl diphosphate. Geranyl diphosphate + Isopentenyl diphosphate <=> Diphosphate + trans,trans-Farnesyl diphosphate (R02003, EC 2.5.1.10). Catalysed by geranylgeranyl diphosphate synthase, type I: ACWT_0140, ACWT_1586, ACWT_3818.
3. trans,trans-Farnesyl diphosphate + Isopentenyl diphosphate => Geranylgeranyl diphosphate. trans,trans-Farnesyl diphosphate + Isopentenyl diphosphate <=> Diphosphate + Geranylgeranyl diphosphate (R02061, EC 2.5.1.29). Catalysed by geranylgeranyl diphosphate synthase, type I: ACWT_0140, ACWT_1586, ACWT_3818.

## Further reactions
- Acetyl-CoA <=> Acetoacetyl-CoA. 2 Acetyl-CoA <=> CoA + Acetoacetyl-CoA (R00238, EC 2.3.1.9). Catalysed by acetyl-CoA C-acetyltransferase: ACWT_0831, ACWT_2374, ACWT_5366, ACWT_5608, ACWT_7288.
- trans-Anhydromevalonate 5-phosphate => Isopentenyl phosphate. trans-Anhydromevalonate 5-phosphate <=> Isopentenyl phosphate + CO2 (R12895, EC 4.1.1.126). Catalysed by flavin prenyltransferase: ACWT_0298.
- Geranyl diphosphate + Isopentenyl diphosphate => 2-cis,6-trans-Farnesyl diphosphate. Geranyl diphosphate + Isopentenyl diphosphate <=> 2-cis,6-trans-Farnesyl diphosphate + Diphosphate (R08528, EC 2.5.1.68). Catalysed by short-chain Z-isoprenyl diphosphate synthase: ACWT_7580.
- 2-cis,6-trans-Farnesyl diphosphate => trans,polycis-Polyprenyl diphosphate. 2-cis,6-trans-Farnesyl diphosphate + n Isopentenyl diphosphate <=> n Diphosphate + trans,polycis-Polyprenyl diphosphate (R09731, EC 2.5.1.88). Catalysed by trans,polycis-polyprenyl diphosphate synthase: ACWT_1300.
- 1-Hydroxy-2-methyl-2-butenyl 4-diphosphate => Dimethylallyl diphosphate. Dimethylallyl diphosphate + 2 Oxidized ferredoxin + H2O <=> 1-Hydroxy-2-methyl-2-butenyl 4-diphosphate + 2 Reduced ferredoxin + 2 H+ (R08210, EC 1.17.7.4). Catalysed by 4-hydroxy-3-methylbut-2-en-1-yl diphosphate reductase: ACWT_7569.

## Modules complete in this genome
- C10-C20 isoprenoid biosynthesis, bacteria (M00364)
- C10-C20 isoprenoid biosynthesis, archaea (M00365)
- C5 isoprenoid biosynthesis, non-mevalonate pathway (M00096)
